# Pentose phosphate pathway - Streptomyces vinaceusdrappus
KEGG pathway svq00030
Organism: Streptomyces vinaceusdrappus (Prokaryotes > Bacteria > Actinomycetota > Streptomyces)
The steps and any description are KEGG's general ones. This genome's genes are matched to them by orthology.
Only part of this genome's gene assignments is listed here.
Class: Metabolism > Carbohydrate metabolism

[Pentose phosphate pathway, oxidative phase, glucose-6P => ribulose-5P (module M00006, complete in this genome)]
(1) beta-D-Glucose 6-phosphate => D-Glucono-1,5-lactone 6-phosphate. beta-D-Glucose 6-phosphate + NADP+ <=> D-Glucono-1,5-lactone 6-phosphate + NADPH + H+ (R02736, EC 1.1.1.363, 1.1.1.49). Catalysed by glucose-6-phosphate 1-dehydrogenase: zwf (N6Q81_09170), zwf (N6Q81_29190), zwf (N6Q81_33725). Alternatively: beta-D-Glucose 6-phosphate + NAD+ <=> D-Glucono-1,5-lactone 6-phosphate + NADH + H+ (R10907, EC 1.1.1.363). Catalysed by glucose-6-phosphate 1-dehydrogenase: zwf.
(2) D-Glucono-1,5-lactone 6-phosphate => 6-Phospho-D-gluconate. D-Glucono-1,5-lactone 6-phosphate + H2O <=> 6-Phospho-D-gluconate (R02035, EC 3.1.1.31). Catalysed by 6-phosphogluconolactonase: pgl (N6Q81_09180).
(3) 6-Phospho-D-gluconate => D-Ribulose 5-phosphate. 6-Phospho-D-gluconate + NADP+ <=> D-Ribulose 5-phosphate + CO2 + NADPH + H+ (R01528, EC 1.1.1.44). Catalysed by 6-phosphogluconate dehydrogenase: gnd (N6Q81_17575), gnd (N6Q81_29175), gndA (N6Q81_30370). Alternatively: 6-Phospho-D-gluconate + NAD+ <=> D-Ribulose 5-phosphate + CO2 + NADH + H+ (R10221, EC 1.1.1.343). Catalysed by 6-phosphogluconate dehydrogenase: gnd, gndA.

[Pentose phosphate pathway, non-oxidative phase, fructose-6P => ribose-5P (module M00007, complete in this genome)]
(1) D-Fructose 6-phosphate + D-Glyceraldehyde 3-phosphate <=> D-Erythrose 4-phosphate + D-Xylulose 5-phosphate. Reaction R01067.
(2) D-Erythrose 4-phosphate + D-Fructose 6-phosphate <=> Sedoheptulose 7-phosphate + D-Glyceraldehyde 3-phosphate. Sedoheptulose 7-phosphate + D-Glyceraldehyde 3-phosphate <=> D-Erythrose 4-phosphate + D-Fructose 6-phosphate (R08575, EC 2.2.1.2). Catalysed by transaldolase: tal (N6Q81_09165), tal (N6Q81_29195).
(3) Sedoheptulose 7-phosphate + D-Glyceraldehyde 3-phosphate <=> D-Ribose 5-phosphate + D-Xylulose 5-phosphate. Reaction R01641.
(4) D-Xylulose 5-phosphate <=> D-Ribulose 5-phosphate. D-Ribulose 5-phosphate <=> D-Xylulose 5-phosphate (R01529, EC 5.1.3.1). Catalysed by ribulose-phosphate 3-epimerase: rpe (N6Q81_06740).
(5) D-Ribulose 5-phosphate <=> D-Ribose 5-phosphate. D-Ribose 5-phosphate <=> D-Ribulose 5-phosphate (R01056, EC 5.3.1.6). Catalysed by ribose 5-phosphate isomerase B: N6Q81_05605.

[Pentose phosphate pathway (Pentose phosphate cycle) (module M00004, partly present)]
(1) beta-D-Glucose 6-phosphate => D-Glucono-1,5-lactone 6-phosphate. Reaction R02736 (zwf), as in step 1 of module M00006. Alternatively: Reaction R10907 (zwf), as in step 1 of module M00006.
(2) D-Glucono-1,5-lactone 6-phosphate => 6-Phospho-D-gluconate. Reaction R02035 (pgl), as in step 2 of module M00006.
(3) 6-Phospho-D-gluconate => D-Ribulose 5-phosphate. Reaction R01528 (gnd, gndA), as in step 3 of module M00006. Alternatively: Reaction R10221 (gnd, gndA), as in step 3 of module M00006.
(4) D-Ribulose 5-phosphate <=> D-Xylulose 5-phosphate. Reaction R01529 (rpe), as in step 4 of module M00007.
(5) From the product of step 3: D-Ribulose 5-phosphate <=> D-Ribose 5-phosphate. Reaction R01056 (N6Q81_05605), as in step 5 of module M00007.
(6) D-Ribose 5-phosphate + D-Xylulose 5-phosphate <=> Sedoheptulose 7-phosphate + D-Glyceraldehyde 3-phosphate. Reaction R01641.
(7) Sedoheptulose 7-phosphate + D-Glyceraldehyde 3-phosphate <=> D-Erythrose 4-phosphate + D-Fructose 6-phosphate. Reaction R08575 (tal), as in step 2 of module M00007.
(8) D-Erythrose 4-phosphate + D-Xylulose 5-phosphate <=> D-Fructose 6-phosphate + D-Glyceraldehyde 3-phosphate. Reaction R01067.
(9) D-Fructose 6-phosphate <=> alpha-D-Glucose 6-phosphate. alpha-D-Glucose 6-phosphate <=> D-Fructose 6-phosphate (R13199, EC 5.3.1.9). Catalysed by glucose-6-phosphate isomerase: pgi (N6Q81_09245), pgi (N6Q81_29180).
(10) alpha-D-Glucose 6-phosphate <=> beta-D-Glucose 6-phosphate (R02739, EC 5.3.1.9). Catalysed by glucose-6-phosphate isomerase: pgi.

[Further reactions]
- D-Fructose 1,6-bisphosphate => D-Fructose 6-phosphate. D-Fructose 1,6-bisphosphate + H2O <=> D-Fructose 6-phosphate + Orthophosphate (R00762, EC 3.1.3.11). Catalysed by fructose-1,6-bisphosphatase II: glpX (N6Q81_22665).
- alpha-D-Glucose 6-phosphate <=> beta-D-Fructose 6-phosphate (R02740, EC 5.3.1.9). Catalysed by glucose-6-phosphate isomerase: pgi.
- alpha-D-Ribose 1-phosphate <=> D-Ribose 5-phosphate (R01057, EC 5.4.2.2). Catalysed by phosphoglucomutase: pgm (N6Q81_02985).
- 2-Deoxy-D-ribose 5-phosphate <=> D-Glyceraldehyde 3-phosphate. 2-Deoxy-D-ribose 5-phosphate <=> D-Glyceraldehyde 3-phosphate + Acetaldehyde (R01066, EC 4.1.2.4). Catalysed by deoxyribose-phosphate aldolase: deoC (N6Q81_22080).

[Modules complete in this genome]
- Pentose phosphate pathway, oxidative phase, glucose-6P => ribulose-5P (M00006)
- Pentose phosphate pathway, non-oxidative phase, fructose-6P => ribose-5P (M00007)
